Pathway: D-Amino acid metabolism - Halomonas campaniensis
KEGG pathway hcs00470
Organism: Halomonas campaniensis (Prokaryotes > Bacteria > other Gammaproteobacteria > Halomonas)
Projected from a reference pathway through KEGG orthologs, so not all of it need apply to this organism.
Class: Metabolism > Metabolism of other amino acids

## Reactions
- L-Arginine <=> D-Arginine (R00567, EC 5.1.1.10). Catalysed by amino-acid racemase: FF32_10940; amino-acid racemase: FF32_18150.
- L-Alanine <=> D-Alanine (R00401, EC 5.1.1.1). Catalysed by alanine racemase: alr (FF32_01590).
- D-Alanine => D-Alanyl-D-alanine. ATP + 2 D-Alanine <=> ADP + Orthophosphate + D-Alanyl-D-alanine (R01150, EC 6.3.2.4). Catalysed by D-alanine-D-alanine ligase: FF32_17420.
- L-Glutamine <=> D-Glutamine (R00579, EC 5.1.1.10). Catalysed by amino-acid racemase: FF32_10940; amino-acid racemase: FF32_18150.
- D-Glutamine => D-Glutamate. D-Glutamine + H2O <=> D-Glutamate + Ammonia (R01579, EC 3.5.1.2). Catalysed by glutaminase: FF32_13490.
- D-Glutamate => UDP-N-acetylmuramoyl-L-alanyl-D-glutamate. ATP + UDP-N-acetylmuramoyl-L-alanine + D-Glutamate <=> ADP + Orthophosphate + UDP-N-acetylmuramoyl-L-alanyl-D-glutamate (R02783, EC 6.3.2.9). Catalysed by UDP-N-acetylmuramoylalanine--D-glutamate ligase: murD (FF32_17440).
- N-Acetyl-D-glutamate <=> N-Acetyl-L-glutamate (R13097, EC 5.1.1.25). Catalysed by L-Ala-D/L-Glu epimerase / N-acetyl-D-glutamate racemase: FF32_04440.
- L-Glutamate <=> D-Glutamate (R00260, EC 5.1.1.3). Catalysed by glutamate racemase: FF32_11470.
- L-Serine <=> D-Serine (R00589, EC 5.1.1.10). Catalysed by amino-acid racemase: FF32_10940; amino-acid racemase: FF32_18150.
- L-Ornithine <=> D-Ornithine (R00672, EC 5.1.1.10). Catalysed by amino-acid racemase: FF32_10940; amino-acid racemase: FF32_18150.
- D-Phenylalanine => Phenylpyruvate. D-Phenylalanine + H2O + Quinone <=> Phenylpyruvate + Ammonia + Hydroquinone (R01374, EC 1.4.5.1). Catalysed by D-amino-acid dehydrogenase: FF32_03840.
- L-Cysteine <=> D-Cysteine (R00903, EC 5.1.1.10). Catalysed by amino-acid racemase: FF32_10940; amino-acid racemase: FF32_18150.
- LL-2,6-Diaminoheptanedioate <=> meso-2,6-Diaminoheptanedioate (R02735, EC 5.1.1.7). Catalysed by diaminopimelate epimerase: FF32_05600.
- meso-2,6-Diaminoheptanedioate => L-Lysine. meso-2,6-Diaminoheptanedioate <=> L-Lysine + CO2 (R00451, EC 4.1.1.20). Catalysed by diaminopimelate decarboxylase: FF32_05605.
- L-Lysine <=> D-Lysine (R00460, EC 5.1.1.10). Catalysed by amino-acid racemase: FF32_10940; amino-acid racemase: FF32_18150.
